Organism: Rattus norvegicus (translated from human by orthology)
Evidence: text mining, prediction, high-throughput screens or automatic expansion of pathway diagrams; not curated as such by hand

Text-mined or predicted regulation:
- Tfap2a induces transcription of [this gene product] [ExTRI, RegNetwork, TRED, DoRothEA confidence D; PMID 11095974]
- Tfap2d induces transcription of [this gene product] [ExTRI; PMID 11095974]
- Transcription factors without a cited paper, each regulates transcription of [this gene product]: A0A8I5ZMQ8, Ebf1, Ep300, Nfkb1, Pax5, Rad21, Smc3, Spi1 [ENCODE-distal]; Atf4 [HOCOMOCO, JASPAR, ReMap, DoRothEA confidence C]; Foxa1, Runx1, Tal1 [PAZAR, DoRothEA confidence D]

Target: Csta
Identifier: A0A8I5ZJJ2